TCA cycle V (2-oxoglutarate synthase) in Aureococcus anophagefferens
Subsystem of phaeogem Aureococcus anophagefferens, a genome-scale metabolic model of Aureococcus anophagefferens. It holds 6 reactions and 17 genes.

reaction | equation | compartment | EC | gene rule | PMID
FUMHYDR-RXN: (S)-Malate hydro-lyase | (S)-malate ⇌ fumarate + H2O | cytosol | - | (EGB09440) or (EGB10343) or (EGB02113) or (EGB12613 and EGB12476) | -
RXN-14971 | an electron-transfer quinone + succinate ⇌ an electron-transfer quinol + fumarate | cytosol | - | (EGB06597) or (EGB06691) | -
ISOCITDEH-RXN: IDH (ambiguous) | D-threo-isocitrate + NADP+ ⇌ 2-oxoglutarate + CO2 + NADPH | cytosol | - | (EGB13052) or (EGB08957) or (EGB06215) | -
MALATE-DEH-RXN: (S)-malate:NAD+ oxidoreductase | (S)-malate + NAD+ ⇌ oxaloacetate + NADH + H+ | cytosol | - | (EGB04807) or (EGB05271) or (EGB05079) | -
CITSYN-RXN: Citrate oxaloacetate-lyase ((pro-3S)-CH2COO- -> acetyl-CoA) | acetyl-CoA + H2O + oxaloacetate → citrate + CoA + H+ | cytosol | - | (EGB10485) or (EGB07296) | -
SUCCCOASYN-RXN: Succinate:CoA ligase (ADP-forming) | ATP + succinate + CoA ⇌ succinyl-CoA + ADP + phosphate | cytosol | - | (EGB07028) or (EGB06827) | -